Creatine biosynthesis in Casuarius casuarius

Class: Amine and polyamine biosynthesis. Proteins placed by automatic annotation (unreviewed entries).

Sub-pathway: creatine from L-arginine and glycine
Step 1 of 2: glycine amidinotransferase (EC 2.1.4.1). Genes: Gatm (CASCAS_R01941, A0A7K8N6M5)
  L-arginine + glycine = guanidinoacetate + L-ornithine [RHEA:13201]
